# Polycomb repressive complex - Rhododendron vialii
KEGG pathway rvl03083
Organism: Rhododendron vialii (Eukaryotes > Plants > Eudicots > Heath family)
The steps and any description are KEGG's general ones. This genome's genes are matched to them by orthology.
Class: Genetic Information Processing > Chromosome

Genes:
- 131314430: histone-lysine N-methyltransferase EZA1 isoform X1 [K11430; EC 2.1.1.356]
- 131321584: polycomb group protein FIE1 [K11462]
- 131320718: polycomb group protein EMBRYONIC FLOWER 2 isoform X1 [K11463]
- 131299246: WD-40 repeat-containing protein MSI1 [K10752]
- 131308830: WD-40 repeat-containing protein MSI1-like [K10752]
- 131310729: WD-40 repeat-containing protein MSI4-like [K10752]
- 131325429: WD-40 repeat-containing protein MSI4-like isoform X1 [K10752]
- 131325654: WD-40 repeat-containing protein MSI3-like [K10752]
- 131318809: probable UDP-N-acetylglucosamine--peptide N-acetylglucosaminyltransferase SPINDLY [K09667; EC 2.4.1.255]
- 131322302: probable UDP-N-acetylglucosamine--peptide N-acetylglucosaminyltransferase SEC [K09667; EC 2.4.1.255]
- 131322451: putative E3 ubiquitin-protein ligase RING1a isoform X1 [K10695; EC 2.3.2.27]
- 131329378: putative E3 ubiquitin-protein ligase RING1a isoform X1 [K10695; EC 2.3.2.27]
- 131299417: ubiquitin-conjugating enzyme E2 30-like [K06689; EC 2.3.2.23]
- 131299418: ubiquitin-conjugating enzyme E2 30-like isoform X1 [K06689; EC 2.3.2.23]
- 131299420: SUMO-conjugating enzyme UBC9-like [K06689; EC 2.3.2.23]
- 131312323: ubiquitin-conjugating enzyme E2-17 kDa [K06689; EC 2.3.2.23]
- 131318200: ubiquitin-conjugating enzyme E2-17 kDa-like [K06689; EC 2.3.2.23]
- 131319108: ubiquitin-conjugating enzyme E2 10-like [K06689; EC 2.3.2.23]
- 131321883: ubiquitin-conjugating enzyme E2 28-like [K06689; EC 2.3.2.23]
- 131327160: ubiquitin-conjugating enzyme E2-17 kDa-like [K06689; EC 2.3.2.23]
- 131329771: ubiquitin-conjugating enzyme E2 11-like [K06689; EC 2.3.2.23]
- 131333116: ubiquitin-conjugating enzyme E2 28 [K06689; EC 2.3.2.23]
- 131334046: ubiquitin-conjugating enzyme E2-17 kDa-like [K06689; EC 2.3.2.23]
- 131334601: ubiquitin-conjugating enzyme E2 10 [K06689; EC 2.3.2.23]
- 131318083: ubiquitin carboxyl-terminal hydrolase 2-like [K11844; EC 3.4.19.12]
- 131299827: SKP1-like protein 4 [K03094]
- 131299828: SKP1-like protein 1 [K03094]
- 131299829: SKP1-like protein 14 [K03094]
- 131300304: SKP1-like protein 1 [K03094]
- 131300305: SKP1-like protein 14 [K03094]
- 131302555: SKP1-like protein 1B [K03094]
- 131307733: SKP1-like protein 1A [K03094]
- 131316731: SKP1-like protein 1 [K03094]
- 131325459: SKP1-like protein 1A [K03094]
- 131327271: SKP1-like protein 1A isoform X1 [K03094]
- 131327272: SKP1-like protein 1A isoform X1 [K03094]
- 131333269: SKP1-like protein 1A [K03094]
- 131334478: SKP1-like protein 1A [K03094]
- 131301218: ubiquitin C-terminal hydrolase 12-like isoform X1 [K11838; EC 3.4.19.12]
- 131307293: ubiquitin C-terminal hydrolase 12-like isoform X1 [K11838; EC 3.4.19.12]
- 131325065: ubiquitin C-terminal hydrolase 12-like isoform X1 [K11838; EC 3.4.19.12]
- 131308145: putative casein kinase II subunit beta-4 isoform X1 [K03115]
- 131332107: casein kinase II subunit beta-3-like isoform X1 [K03115]
- 131333146: putative casein kinase II subunit beta-4 [K03115]
- 131298412: WD repeat-containing protein LWD1 isoform X1 [K11805]
- 131300489: protein TRANSPARENT TESTA GLABRA 1 [K11805]
- 131319180: uncharacterized protein LOC131319180 isoform X1 [K14827]
- 131299129: histone acetyltransferase HAC1-like isoform X1 [K04498; EC 2.3.1.48]
- 131302826: histone acetyltransferase HAC1-like [K04498; EC 2.3.1.48]
- 131319285: histone acetyltransferase HAC1-like isoform X1 [K04498; EC 2.3.1.48]
- 131316471: transcription factor-like protein DPB isoform X1 [K04683]
- 131326380: transcription factor-like protein DPB [K04683]
- 131304202: COMPASS-like H3K4 histone methylase component WDR5A isoform X1 [K14963]
- 131312832: COMPASS-like H3K4 histone methylase component WDR5B [K14963]
- 131310589: histone deacetylase 6 [K06067; EC 3.5.1.98]
- 131330126: histone deacetylase 9 isoform X1 [K06067; EC 3.5.1.98]
- 131330756: histone deacetylase 19 [K06067; EC 3.5.1.98]
